Guanine degradation in Pseudomonas fildesensis

Class: Purine metabolism. Proteins placed by automatic annotation (unreviewed entries).

Sub-pathway: xanthine from guanine
Step 1 of 1: guanine deaminase (EC 3.5.4.3). Genes: ACR52_03615 (A0A0J8G2C9)
  guanine + H2O + H(+) = xanthine + NH4(+) [RHEA:14665]
